Xylan degradation in Penicillium griseofulvum

Class: Glycan degradation. Proteins placed by automatic annotation (unreviewed entries).

Other members. Genes: PGRI_046690 (A0A135LA44), PGRI_054270 (A0A135LC80), PGRI_030700 (A0A135LJW4), PGRI_083340 (A0A135LSW2), PGRI_084270 (A0A135LT43), PGRI_003300 (A0A135LWD5), PGRI_004540 (A0A135LWR7), PGRI_004510 (A0A135LWV6)
